N-acetylmuramate degradation in Ureibacillus massiliensis 4400831 = CIP 108448 = CCUG 49529

Class: Amino-sugar metabolism. Proteins placed by automatic annotation (unreviewed entries).

Member: N-acetylmuramic acid 6-phosphate etherase (EC 4.2.1.126). Genes: murQ (CD30_18740, A0A0A3IX16)
  N-acetyl-D-muramate 6-phosphate + H2O = N-acetyl-D-glucosamine 6-phosphate + (R)-lactate [RHEA:26410]
